Organism: Citrus sinensis
Source: SweetorangeCyc enzyme list, placed on PMN pathways by enzyme name (computationally predicted pathway/genome database)

Steps:
1. ammonium + L-glutamate + ATP => H+ + L-glutamine + ADP + phosphate (EC 6.3.1.2)
   enzyme: glutamine synthetase, encoded by ORANGE1.1G013478M.G, ORANGE1.1G018391M.G, ORANGE1.1G018434M.G, ORANGE1.1G003194M.G
2. 2-oxoglutarate + L-glutamine + 2 reduced ferredoxin [iron-sulfur] cluster + 2 H+ => 2 L-glutamate + 2 oxidized ferredoxin [iron-sulfur] cluster (EC 1.4.7.1)
   enzyme: glutamate dehydrogenase (ferredoxin), encoded by ORANGE1.1G000461M.G
3. L-glutamine + 2-oxoglutarate + NADH + H+ => 2 L-glutamate + NAD+ (EC 1.4.1.14)
   enzyme: glutamate synthase, encoded by ORANGE1.1G000266M.G

Genes (6): ORANGE1.1G013478M.G, ORANGE1.1G018391M.G, ORANGE1.1G018434M.G, ORANGE1.1G003194M.G, ORANGE1.1G000461M.G, ORANGE1.1G000266M.G

Pathway name: superpathway of ammonia assimilation (plants)

Identifier: PWY-3282
Synonyms: GS/GOGAT pathway
Pathway class: Ammonia Assimilation
Sub-pathways: ammonia assimilation cycle II; ammonia assimilation cycle I
Evidence in the reference record: curator inference

Summary (from the reference record of this pathway):
The primary nitrogen assimilation routes in photosynthetic eukaryotes and prokaryotes are nitrogen fixation, nitrate assimilation, and ammonia assimilation. Ammonia is liberated by photorespiration, protein and amino acid metabolism, and the breakdown of nitrogen transport compounds. The rate of ammonia generation during photorespiration is about 10 times the rate of nitrate assimilation. The ammonia released from photorespiration is immediately re-assimilated via the ammonia assimilation cycle. The net result of this cycle is the conversion of one molecule of ammonia to one molecule of glutamate at the expense of one ATP molecule. The pathway includes two steps catalyzed by glutamine synthetase (GS) and glutamate synthase (also known as glutamine oxoglutarate aminotansferase or GOGAT), and thus is often referred to as the GS/GOGAT pathway. Two types of GOGAT are known in photosynthetic organisms - NADH-dependent, and ferredoxin-dependent. NADH-GOGAT is found in the nucleus of vascular plants, fungi, and diatoms. The ferredoxin-dependent enzyme is only found in Cyanobacteria and photosynthetic eukaryotes. Plants possess both enzymes. An NADPH-dependent version of GOGAT is found in non-photosynthetic bacteria and archaea (see ammonia assimilation cycle III).
